DNA replication in Angiostrongylus cantonensis

Class: Genetic information processing. Proteins placed by automatic annotation (unreviewed entries).

Member: ribonucleoside-diphosphate reductase (EC 1.17.4.1). Genes: A0A0K0CUP2
  a 2'-deoxyribonucleoside 5'-diphosphate + [thioredoxin]-disulfide + H2O = a ribonucleoside 5'-diphosphate + [thioredoxin]-dithiol [RHEA:23252]
